GDP-alpha-D-mannose biosynthesis in Ustilago bromivora

Class: Nucleotide-sugar biosynthesis. Proteins placed by automatic annotation (unreviewed entries).

Sub-pathway: alpha-D-mannose 1-phosphate from D-fructose 6-phosphate
Step 1 of 2: mannose-6-phosphate isomerase (EC 5.3.1.8). Genes: UBRO2_03602 (A0A8H8QN44)
  D-mannose 6-phosphate = D-fructose 6-phosphate [RHEA:12356]
Step 2 of 2: phosphomannomutase (EC 5.4.2.8). Genes: UBRO2_03439 (A0A8H8QPY6)
  alpha-D-mannose 1-phosphate = D-mannose 6-phosphate [RHEA:11140]
